Nonlabens sp. SCSIO 43208

Carbohydrate-active enzymes of this genome, by CAZy family (locus or protein name [GenBank protein]).
Taxonomy ID: 2793009
Lineage: cellular organisms; Bacteria; Pseudomonadati; FCB group; Bacteroidota/Chlorobiota group; Bacteroidota; Flavobacteriia; Flavobacteriales; Flavobacteriaceae; Nonlabens; unclassified Nonlabens
Glycoside Hydrolases (GH) in 23 proteins; GlycosylTransferases (GT) in 51 proteins; Carbohydrate Esterases (CE) in 3 proteins; Carbohydrate-Binding Modules (CBM) in 10 proteins

GH2
  I5168_08125 [XUN74155.1]
GH3
  I5168_09835 [XUN74472.1]
GH13
  I5168_05700 [XUN76175.1]
  I5168_05705 [XUN76176.1]
  I5168_07600 [XUN74057.1]
  I5168_05710 [XUN76177.1]
GH16
  I5168_08510 [XUN74228.1]
GH17
  I5168_08520 [XUN74230.1]
  I5168_08530 [XUN76418.1]
GH20
  I5168_08135 [XUN74157.1]
GH23
  I5168_08960 [XUN74304.1]
GH23+CBM50+CBM50
  I5168_03905 [XUN76367.1]
GH25
  I5168_08330 [XUN74193.1]
GH30
  I5168_08525 [XUN76417.1]
GH53
  I5168_13280 [XUN75115.1]
GH65
  I5168_05695 [XUN76174.1]
GH73+CBM50
  I5168_06975 [XUN73941.1]
GH92
  I5168_10640 [XUN76441.1]
GH113
  I5168_01710 [XUN75437.1]
GH149
  I5168_08515 [XUN74229.1]
GH171
  I5168_01990 [XUN75484.1]
GT2
  I5168_07230 [XUN73988.1]
  I5168_01905 [XUN75474.1]
  I5168_07280 [XUN73998.1]
  I5168_08210 [XUN76413.1]
  I5168_03620 (fragment) [XUN75790.1]
  I5168_12410 [XUN74961.1]
  I5168_06490 [XUN76323.1]
  I5168_06495 [XUN76324.1]
  I5168_05445 [XUN76129.1]
  I5168_06240 [XUN76274.1]
  I5168_02465 [XUN75571.1]
  I5168_07270 [XUN73996.1]
  I5168_07315 [XUN74005.1]
  I5168_05355 [XUN76112.1]
  I5168_06280 [XUN76282.1]
  I5168_05440 [XUN76387.1]
  I5168_03235 [XUN75719.1]
  I5168_10960 [XUN74683.1]
  I5168_06275 [XUN76281.1]
GT4
  I5168_09830 (BshA) [XUN74471.1]
  I5168_08085 [XUN74148.1]
  I5168_06475 [XUN76321.1]
  I5168_08075 [XUN74146.1]
  I5168_10520 [XUN74602.1]
  I5168_07290 [XUN74000.1]
  I5168_03970 [XUN75856.1]
  I5168_06470 [XUN76320.1]
  I5168_11125 [XUN74712.1]
  I5168_03990 [XUN75860.1]
  I5168_07220 [XUN73986.1]
  I5168_11130 (fragment) [XUN74713.1]
  I5168_07265 [XUN73995.1]
GT5
  I5168_03290 (fragment) [XUN75729.1]
GT9
  I5168_06500 [XUN76396.1]
  I5168_03725 (fragment) [XUN76365.1]
GT19
  I5168_05765 (LpxB) [XUN76187.1]
GT28
  I5168_01255 (MurG) [XUN75358.1]
GT30
  I5168_02955 [XUN75665.1]
GT51
  I5168_05030 (PbpC) [XUN76053.1]
GT119
  I5168_01260 [XUN76346.1]
  I5168_05475 [XUN76135.1]
GT121
  I5168_03965 [XUN75855.1]
  I5168_03975 [XUN75857.1]
GTnc
  I5168_07210 [XUN73984.1]
  I5168_12345 [XUN74948.1]
  I5168_06265 [XUN76279.1]
  I5168_07190 [XUN73980.1]
  I5168_00690 [XUN75252.1]
  I5168_02415 [XUN75561.1]
  I5168_07225 [XUN73987.1]
  I5168_06260 [XUN76278.1]
CE4
  I5168_02750 [XUN75626.1]
CE11
  I5168_09230 [XUN74356.1]
CE14
  I5168_12570 (Bshb1) [XUN76455.1]
CBM50
  I5168_10610 [XUN74617.1]
CBM50+CBM50+CBM50
  I5168_13045 [XUN75081.1]
CBM98+CBM48+GH13
  I5168_05660 [XUN76167.1]
CBM102
  I5168_08535 [XUN74231.1]
CBM102+GH16
  I5168_02775 [XUN75631.1]
CBMnc+CBM48+CBM48
  I5168_01550 [XUN75406.1]